Organism: Peribacillus muralis. Proteins placed by automatic annotation (unreviewed entries).

Sub-pathway: spermidine from putrescine
Step 1 of 1: spermidine synthase (EC 2.5.1.16). Genes: speE (ABE28_023055, A0A1B3XVI2)
  S-adenosyl 3-(methylsulfanyl)propylamine + putrescine = S-methyl-5'-thioadenosine + spermidine + H(+) [RHEA:12721]

Pathway: spermidine biosynthesis (amine and polyamine biosynthesis) in Peribacillus muralis.
